MapMan bin: Vesicle trafficking > endocytic trafficking > ESCRT-mediated sorting > ESCRT-I complex > component VPS28
Species: Elaeis guineensis
Database: MapMan bin assignment (PLAZA 5.0)
Identifier: 22.4.1.1.2
Parent bin: Vesicle trafficking > endocytic trafficking > ESCRT-mediated sorting > ESCRT-I complex

Genes assigned to this bin (2):
- p5.00_sc00259_p0012
- p5.00_sc00154_p0042
